One subsystem of EMBL GEMs Lacunisphaera limnophila IG16b, a genome-scale metabolic model of Lacunisphaera limnophila IG16b: 6 reactions and 3 genes.
The model file names no subsystems; reactions are grouped by the subsystem or pathway that their identifiers have in BiGG, VMH, KEGG or MetaCyc, so a group may be only a fragment of its pathway.

- H2O + Xylan (4 backbone units, 1 glcur side chain) ⇌ D-Glucuronate + Xylotetraose in the cytosol. Alpha-glucuronidase, de-branching xylan, encoded by WP_069960909.1.
- 3 H2O + Xylotetraose ⇌ 4 D-Xylose in the cytosol. Exo-xylosidase, encoded by WP_083270152.1.
- 2 H2O + Xylotriose ⇌ 3 D-Xylose in the cytosol. Exo-xylosidase, encoded by WP_083270152.1.
- H2O + Xylobiose ⇌ 2 D-Xylose in the cytosol. Exo-xylosidase, encoded by WP_083270152.1.
- H2O + Xylan (12 backbone units, 3 glcur side chain) → Xylan (4 backbone units, 1 glcur side chain) + Xylan (8 backbone units, 2 glcur side chain) in the extracellular space. Xylanase (endo-acting) (extracellular), encoded by WP_083270165.1.
- H2O + Xylan (8 backbone units, 2 glcur side chain) → 2 Xylan (4 backbone units, 1 glcur side chain) in the extracellular space. Xylanase (endo-acting) (extracellular), encoded by WP_083270165.1.

Genes: WP_069960909.1, WP_083270165.1, WP_083270152.1

Subsystem: Xylan Metabolism